L-valine biosynthesis in Jiangella mangrovi

Class: Amino-acid biosynthesis. Proteins placed by automatic annotation (unreviewed entries).

Sub-pathway: L-valine from pyruvate
Step 1 of 4: acetolactate synthase (EC 2.2.1.6). Genes: HD601_005032 (A0A7W9GUS8), HD601_005031 (A0A7W9GVF1)
  2 pyruvate + H(+) = (2S)-2-acetolactate + CO2 [RHEA:25249]
Step 2 of 4: ketol-acid reductoisomerase (NADP(+)) (EC 1.1.1.86); ketol-acid reductoisomerase [NAD(P)(+)] (EC 1.1.1.383). Genes: ilvC (HD601_005030, A0A7W9GUQ5)
  (2R)-2,3-dihydroxy-3-methylbutanoate + NADP(+) = (2S)-2-acetolactate + NADPH + H(+) [RHEA:22068]
  (2R,3R)-2,3-dihydroxy-3-methylpentanoate + NADP(+) = (S)-2-ethyl-2-hydroxy-3-oxobutanoate + NADPH + H(+) [RHEA:13493]
Step 3 of 4: dihydroxy-acid dehydratase (EC 4.2.1.9). Genes: ilvD (HD601_005061, A0A7W9GVG9)
  (2R,3R)-2,3-dihydroxy-3-methylpentanoate = (S)-3-methyl-2-oxopentanoate + H2O [RHEA:27694]
  (2R)-2,3-dihydroxy-3-methylbutanoate = 3-methyl-2-oxobutanoate + H2O [RHEA:24809]
Step 4 of 4: branched-chain-amino-acid transaminase (EC 2.6.1.42). Genes: HD601_004998 (A0A7W9LNK7)
  L-leucine + 2-oxoglutarate = 4-methyl-2-oxopentanoate + L-glutamate [RHEA:18321]
  L-isoleucine + 2-oxoglutarate = (S)-3-methyl-2-oxopentanoate + L-glutamate [RHEA:24801]
  L-valine + 2-oxoglutarate = 3-methyl-2-oxobutanoate + L-glutamate [RHEA:24813]
